Organism: Sphingomonas xanthus. Proteins placed by automatic annotation (unreviewed entries).

Sub-pathway: CDP-diacylglycerol from sn-glycerol 3-phosphate
Step 3 of 3: phosphatidate cytidylyltransferase (EC 2.7.7.41). Genes: FMM02_00785 (A0A516IPC3)
  a 1,2-diacyl-sn-glycero-3-phosphate + CTP + H(+) = a CDP-1,2-diacyl-sn-glycerol + diphosphate [RHEA:16229]

Pathway: CDP-diacylglycerol biosynthesis (phospholipid metabolism) in Sphingomonas xanthus.
